L-isoleucine biosynthesis in Novibacillus thermophilus

Class: Amino-acid biosynthesis. Proteins placed by automatic annotation (unreviewed entries).

Sub-pathway: 2-oxobutanoate from pyruvate
Step 1 of 3: (R)-citramalate synthase (EC 2.3.3.21). Genes: B0W44_02955 (A0A1U9K4C0)
  pyruvate + acetyl-CoA + H2O = (3R)-citramalate + CoA + H(+) [RHEA:19045]

Sub-pathway: L-isoleucine from 2-oxobutanoate
Step 1 of 4: acetolactate synthase (EC 2.2.1.6). Genes: B0W44_03065 (A0A1U9K4E0)
  2 pyruvate + H(+) = (2S)-2-acetolactate + CO2 [RHEA:25249]
Step 2 of 4: ketol-acid reductoisomerase (NADP(+)) (EC 1.1.1.86); ketol-acid reductoisomerase [NAD(P)(+)] (EC 1.1.1.383). Genes: ilvC (B0W44_03070, A0A1U9K4F2)
  (2R)-2,3-dihydroxy-3-methylbutanoate + NADP(+) = (2S)-2-acetolactate + NADPH + H(+) [RHEA:22068]
  (2R,3R)-2,3-dihydroxy-3-methylpentanoate + NADP(+) = (S)-2-ethyl-2-hydroxy-3-oxobutanoate + NADPH + H(+) [RHEA:13493]
Step 3 of 4: dihydroxy-acid dehydratase (EC 4.2.1.9). Genes: ilvD (B0W44_03055, A0A1U9KBK9)
  (2R,3R)-2,3-dihydroxy-3-methylpentanoate = (S)-3-methyl-2-oxopentanoate + H2O [RHEA:27694]
  (2R)-2,3-dihydroxy-3-methylbutanoate = 3-methyl-2-oxobutanoate + H2O [RHEA:24809]
Step 4 of 4: branched-chain-amino-acid transaminase (EC 2.6.1.42). Genes: ilvE (B0W44_04875, A0A1U9K572)
  L-isoleucine + 2-oxoglutarate = (S)-3-methyl-2-oxopentanoate + L-glutamate [RHEA:24801]
  L-valine + 2-oxoglutarate = 3-methyl-2-oxobutanoate + L-glutamate [RHEA:24813]
  L-leucine + 2-oxoglutarate = 4-methyl-2-oxopentanoate + L-glutamate [RHEA:18321]
